Organism: Aquiluna borgnonia 15G-AUS-rot, genome GCF_013283855.1 (Actinomycetota); 10 of 21 orthologous groups of one pathway present.

- TufA, Translation elongation factor EF-Tu, a GTPase (COG0050): HRU87_RS00730 (WP_173493068.1, 396 aa)
- Pth, Peptidyl-tRNA hydrolase (COG0193; EC 3.1.1.29): HRU87_RS01850 (WP_173494222.1, 187 aa)
  an N-acyl-L-alpha-aminoacyl-tRNA + H2O = an N-acyl-L-amino acid + a tRNA + H(+)
- PrfA, Protein chain release factor RF1 (COG0216): HRU87_RS04845 (WP_173493804.1, 358 aa)
- Efp, Translation elongation factor P (EF-P)/translation initiation factor 5A (eIF-5A) (COG0231): HRU87_RS03565 (WP_173493568.1, 187 aa)
- Tsf, Translation elongation factor EF-Ts (COG0264): HRU87_RS02465 (WP_173493380.1, 275 aa)
- InfC, Translation initiation factor IF-3 (COG0290): HRU87_RS04465 (WP_173494259.1, 193 aa)
- InfA, Translation initiation factor IF-1 (COG0361): HRU87_RS00850 (WP_091850165.1, 73 aa)
- FusA, Translation elongation factor EF-G, a GTPase (COG0480): HRU87_RS00725 (WP_173493067.1, 700 aa)
- InfB, Translation initiation factor IF-2, a GTPase (COG0532): HRU87_RS04680 (WP_173493773.1, 869 aa)
- PrfB, Protein chain release factor PrfB (COG1186): HRU87_RS00680 (WP_173493058.1, 368 aa)
Not found in this genome: SUI1 (COG0023), SUI2 (COG1093), GCD2 (COG1184), eRF1 (COG1503), GCD7 (COG1601), TIF6 (COG1976), EFB1 (COG2092), SelB (COG3276), PrfC (COG4108), TEF1 (COG5256), GCD11 (COG5257)

Pathway or system: Translation factors.
